Glycosylphosphatidylinositol-anchor biosynthesis in Anaerolinea thermophila UNI-1

Class: Glycolipid biosynthesis. Proteins placed by automatic annotation (unreviewed entries).

Other members. Genes: ANT_01850 (E8MZ76)
